Organism: Nicoletella semolina. Proteins placed by automatic annotation (unreviewed entries).

Sub-pathway: iminoaspartate from L-aspartate (oxidase route)
Step 1 of 1: L-aspartate oxidase (EC 1.4.3.16). Genes: EV693_1202 (A0A4R2N461)
  L-aspartate + O2 = iminosuccinate + H2O2 [RHEA:25876]

Pathway: NAD(+) biosynthesis (cofactor biosynthesis) in Nicoletella semolina.
